# Protein modification > glycosylation > N-linked glycosylation > dolichol-phosphate-linked oligosaccharide precursor assembly > alpha-1,2 glucosyltransferase (ALG10)

Organism: Cucumis sativus L.
Source: MapMan bin assignment (PLAZA 5.0)

Genes assigned to this bin (1):
- CsaV3_4G024980

Identifier: 18.1.1.4.11
Parent bin: Protein modification > glycosylation > N-linked glycosylation > dolichol-phosphate-linked oligosaccharide precursor assembly
